# RNA > regulation of transcription > ABI3/VP1-related B3-domain-containing transcription factor family

Organism: Physcomitrium patens
Source: MapMan bin assignment (MapMan 3, cosmoss V1.6)

Genes assigned to this bin (3):
- Pp1s31_242V6.1
- Pp1s42_132V6.1
- Pp1s21_125V6.1

Identifier: 27.3.1
Parent bin: RNA > regulation of transcription
